Ubiquinone biosynthesis in Vibrio halioticoli NBRC 102217

Class: Cofactor biosynthesis. Proteins placed by automatic annotation (unreviewed entries).

Member: chorismate lyase (EC 4.1.3.40). Genes: ubiC (VHA01S_062_00180, V5HP20)
  chorismate = 4-hydroxybenzoate + pyruvate [RHEA:16505]
Member: 4-hydroxybenzoate polyprenyltransferase (EC 2.5.1.39). Genes: ubiA (VHA01S_062_00190, V5FN05)
  all-trans-octaprenyl diphosphate + 4-hydroxybenzoate = 4-hydroxy-3-(all-trans-octaprenyl)benzoate + diphosphate [RHEA:27782]
Member: 2-methoxy-6-polyprenyl-1,4-benzoquinol methylase (EC 2.1.1.201); demethylmenaquinone methyltransferase (EC 2.1.1.163). Genes: ubiE (VHA01S_002_00140, V5HEA2)
  a 2-methoxy-6-(all-trans-polyprenyl)benzene-1,4-diol + S-adenosyl-L-methionine = a 5-methoxy-2-methyl-3-(all-trans-polyprenyl)benzene-1,4-diol + S-adenosyl-L-homocysteine + H(+) [RHEA:28286]
  a 2-demethylmenaquinol + S-adenosyl-L-methionine = a menaquinol + S-adenosyl-L-homocysteine + H(+) [RHEA:42640]
Member: 3-demethylubiquinol 3-O-methyltransferase (EC 2.1.1.64); 2-polyprenyl-6-hydroxyphenol methylase (EC 2.1.1.222). Genes: ubiG (VHA01S_009_00570, V5HH73)
  a 3-demethylubiquinol + S-adenosyl-L-methionine = a ubiquinol + S-adenosyl-L-homocysteine + H(+) [RHEA:44380]
  a 3-(all-trans-polyprenyl)benzene-1,2-diol + S-adenosyl-L-methionine = a 2-methoxy-6-(all-trans-polyprenyl)phenol + S-adenosyl-L-homocysteine + H(+) [RHEA:31411]
Other members. Genes: ubiU (VHA01S_041_00040, V5F4T9), ubiJ (VHA01S_002_00150, V5FDM3), ubiV (VHA01S_041_00030, V5FF84), ubiB (VHA01S_002_00160, V5FFT2), ubiH (VHA01S_055_00390, V5FMB3), ubiK (VHA01S_062_00040, V5FMZ4), ubiD (VHA01S_066_00030, V5FN58), ubiF (VHA01S_091_00010, V5FPB0), visC (VHA01S_055_00400, V5FPV5), ubiT (VHA01S_041_00050, V5HMF1)
